KBase model GCF_001188915.1: Glycerolipid metabolism
Organism: Staphylococcus schleiferi
4 reactions and 5 genes.
The model file names no subsystems; reactions are grouped by the subsystem or pathway that their identifiers have in BiGG, VMH, KEGG or MetaCyc, so a group may be only a fragment of its pathway.

1. glycerol:NAD+ 2-oxidoreductase, EC 1.1.1.6
   NAD + Glycerol <-> NADH + H+ + Glycerone  (cytosol)
   Genes: RN70_RS00500
   KEGG R01034

2. ATP:glycerol 3-phosphotransferase, EC 2.7.1.30
   ATP + Glycerol <-> ADP + H+ + Glycerol-3-phosphate  (cytosol)
   Genes: RN70_RS07730
   KEGG R00847

3. Glycerol:NAD+ oxidoreductase, EC 1.1.1.-, 1.1.1.1, 1.1.1.21
   NAD + Glycerol <-> NADH + H+ + D-Glyceraldehyde  (cytosol)
   Genes: RN70_RS01045
   KEGG R01036

4. D-Glyceraldehyde:NAD+ oxidoreductase, EC 1.2.1.3
   H2O + NAD + D-Glyceraldehyde -> NADH + 2 H+ + Glycerate  (cytosol)
   Genes: RN70_RS03785 and RN70_RS04345
   KEGG R01752